5-phospho-alpha-D-ribose 1-diphosphate biosynthesis in Desulfoscipio geothermicus DSM 3669

Class: Metabolic intermediate biosynthesis. Proteins placed by automatic annotation (unreviewed entries).

Sub-pathway: 5-phospho-alpha-D-ribose 1-diphosphate from D-ribose 5-phosphate (route I)
Step 1 of 1: ribose-phosphate diphosphokinase (EC 2.7.6.1). Genes: prs (SAMN05660706_11061, A0A1I6DG42)
  D-ribose 5-phosphate + ATP = 5-phospho-alpha-D-ribose 1-diphosphate + AMP + H(+) [RHEA:15609]

Not placed at a step:
Member: phosphopentomutase (EC 5.4.2.7). Genes: deoB (SAMN05660706_1086, A0A1I6DAH3)
  alpha-D-ribose 1-phosphate = D-ribose 5-phosphate [RHEA:18793]
  2-deoxy-alpha-D-ribose 1-phosphate = 2-deoxy-D-ribose 5-phosphate [RHEA:27658]
